One subsystem of Haecon_GEMv03_fromWorm (haecon-GEM), a genome-scale metabolic model of Haemonchus contortus: 8 reactions and 8 genes.

1. MAR03356, EC 1.3.3.6
   (13Z)-eicosenoyl-CoA + FAD → FADH2 + trans,cis-2,13-eicosadienoyl-CoA  (peroxisome)
   Genes: V3C99_007326 or V3C99_009513 or V3C99_009514

2. MAR03357, EC 4.2.1.17
   H2O + trans,cis-2,13-eicosadienoyl-CoA → 3(S)-hydroxy-13-cis-eicosenoyl-CoA  (peroxisome)
   Genes: V3C99_005832 and V3C99_013502 and V3C99_013974

3. MAR03358, EC 1.1.1.35, 1.1.1.211
   3(S)-hydroxy-13-cis-eicosenoyl-CoA + NAD+ → 3-oxo-13-cis-eicosenoyl-CoA + H+ + NADH  (peroxisome)
   Genes: V3C99_011642 and V3C99_013974

4. MAR03359, EC 2.3.1.16
   3-oxo-13-cis-eicosenoyl-CoA + CoA → acetyl-CoA + cis-vaccenoyl-CoA  (peroxisome)
   Genes: V3C99_015297

5. MAR03360, EC 1.3.3.6
   cis-vaccenoyl-CoA + FAD → FADH2 + trans,cis-octadeca-2,11-dienoyl-CoA  (peroxisome)
   Genes: V3C99_007326 or V3C99_009513 or V3C99_009514

6. MAR03361, EC 4.2.1.17
   H2O + trans,cis-octadeca-2,11-dienoyl-CoA → (S)-3-hydroxy-11-cis-octadecenoyl-CoA  (peroxisome)
   Genes: V3C99_005832 and V3C99_013502 and V3C99_013974

7. MAR03362, EC 1.1.1.35, 1.1.1.211
   (S)-3-hydroxy-11-cis-octadecenoyl-CoA + NAD+ → 3-oxo-11-cis-octadecenoyl-CoA + H+ + NADH  (peroxisome)
   Genes: V3C99_011642 and V3C99_013974

8. MAR03363, EC 2.3.1.16
   3-oxo-11-cis-octadecenoyl-CoA + CoA → acetyl-CoA + palmitoleoyl-CoA  (peroxisome)
   Genes: V3C99_015297

Subsystem: Beta oxidation of unsaturated fatty acids (n-7) (peroxisomal)